Phytohormone action > jasmonic acid > conjugation and degradation > jasmonoyl-amino acid synthetase (JAR1)
Vaccinium macrocarpon, MapMan bin assignment (PLAZA 5.0)

Identifier: 11.7.3.2
Parent bin: Phytohormone action > jasmonic acid > conjugation and degradation

Genes assigned to this bin (1):
- vmacro13181
